Pathway: Porphyrin metabolism - Acinetobacter defluvii
KEGG pathway adv00860
Organism: Acinetobacter defluvii (Prokaryotes > Bacteria > other Gammaproteobacteria > Acinetobacter)
The steps and any description are KEGG's general ones. This genome's genes are matched to them by orthology.
Class: Metabolism > Metabolism of cofactors and vitamins

Porphyrins are a group of chemical compounds with the backbone ring structure consisting of four linked pyrrole units. Metal complexes of porphyrins, as well as those of corrinoids with the one-carbon shorter ring structure, play important biological roles. They include iron-containing heme, magnesium-containing chlorophyll, nickel-containing coenzyme F430 and cobalt-containing cobamide (such as vitamin B12 coenzyme) as shown in this map.

Heme biosynthesis, plants and bacteria, glutamate => heme (module M00121, complete in this genome):
1. L-Glutamate => L-Glutamyl-tRNA(Glu). tRNA(Glu) + L-Glutamate + ATP <=> L-Glutamyl-tRNA(Glu) + Diphosphate + AMP (R05578, EC 6.1.1.17). Catalysed by glutamyl-tRNA synthetase: DJ533_17595.
2. L-Glutamyl-tRNA(Glu) => (S)-4-Amino-5-oxopentanoate. L-Glutamyl-tRNA(Glu) + NADPH + H+ <=> (S)-4-Amino-5-oxopentanoate + tRNA(Glu) + NADP+ (R04109, EC 1.2.1.70). Catalysed by glutamyl-tRNA reductase: DJ533_06600.
3. (S)-4-Amino-5-oxopentanoate => 5-Aminolevulinate. 5-Aminolevulinate <=> (S)-4-Amino-5-oxopentanoate (R02272, EC 5.4.3.8). Catalysed by glutamate-1-semialdehyde 2,1-aminomutase: hemL (DJ533_07770).
4. 5-Aminolevulinate => Porphobilinogen. 2 5-Aminolevulinate <=> Porphobilinogen + 2 H2O (R00036, EC 4.2.1.24). Catalysed by porphobilinogen synthase: hemB (DJ533_15025).
5. Porphobilinogen => Hydroxymethylbilane. 4 Porphobilinogen + H2O <=> Hydroxymethylbilane + 4 Ammonia (R00084, EC 2.5.1.61). Catalysed by hydroxymethylbilane synthase: hemC (DJ533_04305).
6. Hydroxymethylbilane => Uroporphyrinogen III. Hydroxymethylbilane <=> Uroporphyrinogen III + H2O (R03165, EC 4.2.1.75). Catalysed by uroporphyrinogen-III synthase: DJ533_04310.
7. Uroporphyrinogen III => Coproporphyrinogen III. Uroporphyrinogen III <=> Coproporphyrinogen III + 4 CO2 (R03197, EC 4.1.1.37). Catalysed by uroporphyrinogen decarboxylase: DJ533_12310.
8. Coproporphyrinogen III => Protoporphyrinogen IX. Coproporphyrinogen III + Oxygen <=> Protoporphyrinogen IX + 2 CO2 + 2 H2O (R03220, EC 1.3.3.3). Catalysed by coproporphyrinogen III oxidase: hemF (DJ533_04760). Alternatively: Coproporphyrinogen III + 2 S-Adenosyl-L-methionine <=> Protoporphyrinogen IX + 2 CO2 + 2 L-Methionine + 2 5'-Deoxyadenosine (R06895, EC 1.3.98.3). Catalysed by oxygen-independent coproporphyrinogen III oxidase: hemN (DJ533_04765).
9. Protoporphyrinogen IX => Protoporphyrin. Protoporphyrinogen IX + 3 Acceptor <=> Protoporphyrin + 3 Reduced acceptor (R12605, EC 1.3.99.-). Catalysed by protoporphyrinogen IX oxidase: hemJ (DJ533_15375).
10. Protoporphyrin => Heme. Protoporphyrin + Fe2+ <=> Heme + 2 H+ (R00310, EC 4.98.1.1). Catalysed by protoporphyrin/coproporphyrin ferrochelatase: DJ533_04645.

Siroheme biosynthesis, glutamyl-tRNA => siroheme (module M00846, complete in this genome):
1. L-Glutamyl-tRNA(Glu) => (S)-4-Amino-5-oxopentanoate. Reaction R04109 (DJ533_06600), as in step 2 of module M00121.
2. (S)-4-Amino-5-oxopentanoate => 5-Aminolevulinate. Reaction R02272 (hemL), as in step 3 of module M00121.
3. 5-Aminolevulinate => Porphobilinogen. Reaction R00036 (hemB), as in step 4 of module M00121.
4. Porphobilinogen => Hydroxymethylbilane. Reaction R00084 (hemC), as in step 5 of module M00121.
5. Hydroxymethylbilane => Uroporphyrinogen III. Reaction R03165 (DJ533_04310), as in step 6 of module M00121.
6. Uroporphyrinogen III => Precorrin 2. 2 S-Adenosyl-L-methionine + Uroporphyrinogen III <=> 2 S-Adenosyl-L-homocysteine + Precorrin 2 (R03194, EC 2.1.1.107). Catalysed by uroporphyrin-III C-methyltransferase / precorrin-2 dehydrogenase / sirohydrochlorin ferrochelatase: cobA (DJ533_13880).
7. Precorrin 2 => Sirohydrochlorin. Precorrin 2 + NAD+ <=> Sirohydrochlorin + NADH + H+ (R03947, EC 1.3.1.76). Catalysed by uroporphyrin-III C-methyltransferase / precorrin-2 dehydrogenase / sirohydrochlorin ferrochelatase: cobA.
8. Sirohydrochlorin => Siroheme. Siroheme + 2 H+ <=> Fe2+ + Sirohydrochlorin (R02864, EC 4.99.1.4). Catalysed by uroporphyrin-III C-methyltransferase / precorrin-2 dehydrogenase / sirohydrochlorin ferrochelatase: cobA.

Cobalamin biosynthesis, cobyrinate a,c-diamide => cobalamin (module M00122, partly present):
1. Cob(II)yrinate a,c diamide => Adenosyl cobyrinate a,c diamide. 2 ATP + 2 Cob(II)yrinate a,c diamide + [Reduced NADPH---hemoprotein reductase] <=> 2 Triphosphate + 2 Adenosyl cobyrinate a,c diamide + [Oxidized NADPH---hemoprotein reductase] (R12184, EC 2.5.1.17). Catalysed by cob(I)alamin adenosyltransferase: DJ533_05470.
2. Adenosyl cobyrinate a,c diamide => Adenosyl cobyrinate hexaamide. Reaction R05225. No gene is listed for this step.
3. Adenosyl cobyrinate hexaamide => Adenosyl cobinamide. Reaction R07302. No gene is listed for this step.
4. Adenosyl cobinamide => Adenosyl cobinamide phosphate. Adenosyl cobinamide + ATP <=> Adenosyl cobinamide phosphate + ADP (R05221, EC 2.7.1.156). Catalysed by adenosylcobinamide kinase / adenosylcobinamide-phosphate guanylyltransferase: cobU (DJ533_09225). Alternatively: Adenosyl cobinamide + GTP <=> Adenosyl cobinamide phosphate + GDP (R06558, EC 2.7.1.156). Catalysed by adenosylcobinamide kinase / adenosylcobinamide-phosphate guanylyltransferase: cobU.
5. Adenosyl cobinamide phosphate => Adenosine-GDP-cobinamide. Adenosyl cobinamide phosphate + GTP <=> Adenosine-GDP-cobinamide + Diphosphate (R05222, EC 2.7.7.62). Catalysed by adenosylcobinamide kinase / adenosylcobinamide-phosphate guanylyltransferase: cobU.
6. New starting compound: Dimethylbenzimidazole => N1-(5-Phospho-alpha-D-ribosyl)-5,6-dimethylbenzimidazole. Nicotinate D-ribonucleotide + Dimethylbenzimidazole <=> Nicotinate + N1-(5-Phospho-alpha-D-ribosyl)-5,6-dimethylbenzimidazole + H+ (R04148, EC 2.4.2.21). Catalysed by nicotinate-nucleotide--dimethylbenzimidazole phosphoribosyltransferase: cobT (DJ533_09230).
7. N1-(5-Phospho-alpha-D-ribosyl)-5,6-dimethylbenzimidazole => alpha-Ribazole. N1-(5-Phospho-alpha-D-ribosyl)-5,6-dimethylbenzimidazole + H2O <=> alpha-Ribazole + Orthophosphate (R04594, EC 3.1.3.73). Catalysed by alpha-ribazole phosphatase: DJ533_09235.
8. Adenosine-GDP-cobinamide + alpha-Ribazole => Cobamide coenzyme. Cobamide coenzyme + GMP <=> Adenosine-GDP-cobinamide + alpha-Ribazole (R05223, EC 2.7.8.26). Catalysed by adenosylcobinamide-GDP ribazoletransferase: DJ533_09240.

Further reactions:
- Coproporphyrin III => Fe-coproporphyrin III. Fe-coproporphyrin III + 2 H+ <=> Coproporphyrin III + Fe2+ (R11329, EC 4.99.1.9). Catalysed by protoporphyrin/coproporphyrin ferrochelatase: DJ533_04645.
- Cob(I)yrinate a,c diamide => Adenosyl cobyrinate a,c diamide. Cob(I)yrinate a,c diamide + ATP <=> Adenosyl cobyrinate a,c diamide + Triphosphate (R05220, EC 2.5.1.17). Catalysed by cob(I)alamin adenosyltransferase: DJ533_05470.
- Uroporphyrinogen I => Coproporphyrinogen I. Uroporphyrinogen I <=> Coproporphyrinogen I + 4 CO2 (R04972, EC 4.1.1.37). Catalysed by uroporphyrinogen decarboxylase: DJ533_12310.
- Fe2+ => Fe3+. Oxygen + 4 Fe2+ + 4 H+ <=> 4 Fe3+ + 2 H2O (R00078, EC 1.16.3.1). Catalysed by bacterioferritin: bfr (DJ533_14890), bfr (DJ533_17335).
- Heme => Heme O. Heme + H2O + trans,trans-Farnesyl diphosphate <=> Heme O + Diphosphate (R07411, EC 2.5.1.141). Catalysed by heme o synthase: cyoE (DJ533_07605).
- Cob(I)alamin => Cobamide coenzyme. ATP + Cob(I)alamin <=> Triphosphate + Cobamide coenzyme (R01492, EC 2.5.1.17). Catalysed by cob(I)alamin adenosyltransferase: DJ533_05470.
- Cobinamide => Adenosyl cobinamide. ATP + Cobinamide <=> Triphosphate + Adenosyl cobinamide (R07268, EC 2.5.1.17). Catalysed by cob(I)alamin adenosyltransferase: DJ533_05470.

Modules complete in this genome:
- Heme biosynthesis, plants and bacteria, glutamate => heme (M00121)
- Siroheme biosynthesis, glutamyl-tRNA => siroheme (M00846)
